One subsystem of 16bestgem Scytosiphon promiscuus MALE, a genome-scale metabolic model of Scytosiphon promiscuus: 31 reactions and 39 genes.

reaction | equation | compartment | EC | gene rule | PMID
acetoacetyl-[acyl-carrier protein] reductase | an acetoacetyl-[acp] + NADPH + H+ → a (3R)-3-hydroxybutanoyl-[acp] + NADP+ | cytosol | - | (S_promiscuus_M_contig2_4855_1) or (S_promiscuus_M_contig2_5142_1) or (S_promiscuus_M_contig3_8888_1) or (S_promiscuus_M_contig35_10869_1) or (S_promiscuus_M_contig35_10985_1) or (S_promiscuus_M_contig6_16586_1) or (S_promiscuus_M_contig2_4855_1 and S_promiscuus_M_contig2_5142_1) or (S_promiscuus_M_contig46_13858_1 and S_promiscuus_M_contig46_13859_1 and S_promiscuus_M_contig46_13857_1) or (S_promiscuus_M_contig8_17897_1) | -
(3R)-3-hydroxybutanoyl-[acyl-carrier-protein] hydratase | a (3R)-3-hydroxybutanoyl-[acp] → H2O + a (2E)-but-2-enoyl-[acp] | cytosol | - | S_promiscuus_M_contig3_9452_1 | -
crotonyl-[acp] reductase | a (2E)-but-2-enoyl-[acp] + NADH + H+ → a butanoyl-[acp] + NAD+ | cytosol | - | (S_promiscuus_M_contig1_724_1) or (S_promiscuus_M_contig26_7769_1) or (S_promiscuus_M_contig49_14238_1) | -
3-oxo-hexanoyl-[acyl-carrier protein] synthase | a butanoyl-[acp] + a malonyl-[acp] + H+ → a 3-oxohexanoyl-[acp] + CO2 + a soluble [acyl-carrier protein] | cytosol | - | (S_promiscuus_M_contig1_688_1) or (S_promiscuus_M_contig5_14941_1) or (S_promiscuus_M_contig13_2202_1) or (S_promiscuus_M_contig42_13206_1 and S_promiscuus_M_contig71_17617_1 and S_promiscuus_M_contig49_14171_1) or (S_promiscuus_M_contig13_2202_1 and S_promiscuus_M_contig1_688_1 and S_promiscuus_M_contig5_14941_1) or (S_promiscuus_M_contig13_2202_1 and S_promiscuus_M_contig5_14941_1) or (S_promiscuus_M_contig5_14947_1) or (S_promiscuus_M_contig42_13207_1) or (S_promiscuus_M_contig8_18061_1) or (S_promiscuus_M_contig5_14940_1) or (S_promiscuus_M_contig18_4278_1) | -
3-hydroxyhexanoyl-[acyl-carrier protein] reductase | a 3-oxohexanoyl-[acp] + NADPH + H+ → a (3R)-3-hydroxyhexanoyl-[acp] + NADP+ | cytosol | - | (S_promiscuus_M_contig35_10985_1) or (S_promiscuus_M_contig2_4855_1) or (S_promiscuus_M_contig2_5142_1) or (S_promiscuus_M_contig3_8888_1) or (S_promiscuus_M_contig35_10869_1) or (S_promiscuus_M_contig2_4855_1 and S_promiscuus_M_contig2_5142_1) or (S_promiscuus_M_contig46_13858_1 and S_promiscuus_M_contig46_13859_1 and S_promiscuus_M_contig46_13857_1) or (S_promiscuus_M_contig8_17897_1) or (S_promiscuus_M_contig6_16586_1) | -
(3R)-3-Hydroxybutanoyl-[acyl-carrier-protein] hydro-lyase | a (3R)-3-hydroxyhexanoyl-[acp] → a (2E)-hex-2-enoyl-[acp] + H2O | cytosol | - | S_promiscuus_M_contig3_9452_1 | -
trans hex-2-enoyl-[acp]-reductase | a (2E)-hex-2-enoyl-[acp] + NADH + H+ → a hexanoyl-[acp] + NAD+ | cytosol | - | (S_promiscuus_M_contig1_724_1) or (S_promiscuus_M_contig26_7769_1) or (S_promiscuus_M_contig49_14238_1) | -
3-oxo-octanoyl-[acyl-carrier protein] synthase | a hexanoyl-[acp] + a malonyl-[acp] + H+ → a 3-oxooctanoyl-[acp] + CO2 + a soluble [acyl-carrier protein] | cytosol | - | (S_promiscuus_M_contig1_688_1) or (S_promiscuus_M_contig5_14941_1) or (S_promiscuus_M_contig13_2202_1) or (S_promiscuus_M_contig42_13206_1 and S_promiscuus_M_contig71_17617_1 and S_promiscuus_M_contig49_14171_1) or (S_promiscuus_M_contig13_2202_1 and S_promiscuus_M_contig1_688_1 and S_promiscuus_M_contig5_14941_1) or (S_promiscuus_M_contig13_2202_1 and S_promiscuus_M_contig5_14941_1) or (S_promiscuus_M_contig5_14947_1) or (S_promiscuus_M_contig42_13207_1) or (S_promiscuus_M_contig8_18061_1) or (S_promiscuus_M_contig5_14940_1) or (S_promiscuus_M_contig18_4278_1) | -
3-oxo-octanoyl-[acyl-carrier protein] reductase | a 3-oxooctanoyl-[acp] + NADPH + H+ → a (3R)-3-hydroxyoctanoyl-[acp] + NADP+ | cytosol | - | (S_promiscuus_M_contig2_5142_1) or (S_promiscuus_M_contig6_16586_1) or (S_promiscuus_M_contig3_8888_1) or (S_promiscuus_M_contig35_10869_1) or (S_promiscuus_M_contig2_4855_1) or (S_promiscuus_M_contig35_10985_1) or (S_promiscuus_M_contig2_4855_1 and S_promiscuus_M_contig2_5142_1) or (S_promiscuus_M_contig46_13858_1 and S_promiscuus_M_contig46_13859_1 and S_promiscuus_M_contig46_13857_1) or (S_promiscuus_M_contig8_17897_1) | -
(3R)-3-hydroxyoctanoyl-[acyl-carrier protein] hydro-lyase (oct-2-enoyl-[acyl-carrier protein]-forming) | a (3R)-3-hydroxyoctanoyl-[acp] → a (2E)-oct-2-enoyl-[acp] + H2O | cytosol | - | S_promiscuus_M_contig3_9452_1 | -
trans oct-2-enoyl-[acp] reductase | a (2E)-oct-2-enoyl-[acp] + NADH + H+ → an octanoyl-[acp] + NAD+ | cytosol | - | (S_promiscuus_M_contig1_724_1) or (S_promiscuus_M_contig26_7769_1) or (S_promiscuus_M_contig49_14238_1) | -
3-oxo-decanoyl-[acyl-carrier protein] synthase | an octanoyl-[acp] + a malonyl-[acp] + H+ → a 3-oxodecanoyl-[acp] + CO2 + a soluble [acyl-carrier protein] | cytosol | - | (S_promiscuus_M_contig1_688_1) or (S_promiscuus_M_contig13_2202_1) or (S_promiscuus_M_contig5_14941_1) or (S_promiscuus_M_contig13_2202_1 and S_promiscuus_M_contig5_14941_1) or (S_promiscuus_M_contig5_14947_1) | -
3-oxo-decanoyl-[acyl-carrier protein] reductase | a 3-oxodecanoyl-[acp] + NADPH + H+ → a (3R)-3-hydroxydecanoyl-[acp] + NADP+ | cytosol | - | (S_promiscuus_M_contig2_4855_1 and S_promiscuus_M_contig2_5142_1) or (S_promiscuus_M_contig3_8888_1) or (S_promiscuus_M_contig46_13858_1 and S_promiscuus_M_contig46_13859_1 and S_promiscuus_M_contig46_13857_1) or (S_promiscuus_M_contig2_5142_1) or (S_promiscuus_M_contig2_4855_1) or (S_promiscuus_M_contig35_10985_1) or (S_promiscuus_M_contig35_10869_1) or (S_promiscuus_M_contig8_17897_1) or (S_promiscuus_M_contig6_16586_1) | -
(3R)-3-hydroxydecanoyl-[acyl-carrier protein] hydro-lyase | a (3R)-3-hydroxydecanoyl-[acp] → a (2E)-dec-2-enoyl-[acp] + H2O | cytosol | - | S_promiscuus_M_contig3_9452_1 | -
trans-Δ2-decenoyl-[acp]-reductase | a (2E)-dec-2-enoyl-[acp] + NADH + H+ → a decanoyl-[acp] + NAD+ | cytosol | - | (S_promiscuus_M_contig26_7769_1) or (S_promiscuus_M_contig1_724_1) or (S_promiscuus_M_contig49_14238_1) | -
3-oxo-dodecanoyl-[acyl-carrier protein] synthase | a decanoyl-[acp] + a malonyl-[acp] + H+ → a 3-oxododecanoyl-[acp] + CO2 + a soluble [acyl-carrier protein] | cytosol | - | (S_promiscuus_M_contig13_2202_1) or (S_promiscuus_M_contig1_688_1) or (S_promiscuus_M_contig5_14941_1) or (S_promiscuus_M_contig13_2202_1 and S_promiscuus_M_contig5_14941_1) or (S_promiscuus_M_contig5_14947_1) | -
3-oxo-dodecanoyl-[acyl-carrier protein] reductase | a 3-oxododecanoyl-[acp] + NADPH + H+ → a (3R)-3-hydroxydodecanoyl-[acp] + NADP+ | cytosol | - | (S_promiscuus_M_contig8_17897_1) or (S_promiscuus_M_contig2_4855_1) or (S_promiscuus_M_contig2_5142_1) or (S_promiscuus_M_contig3_8888_1) or (S_promiscuus_M_contig35_10869_1) or (S_promiscuus_M_contig6_16586_1) or (S_promiscuus_M_contig35_10985_1) or (S_promiscuus_M_contig2_4855_1 and S_promiscuus_M_contig2_5142_1) or (S_promiscuus_M_contig46_13858_1 and S_promiscuus_M_contig46_13859_1 and S_promiscuus_M_contig46_13857_1) | -
(3R)-3-Hydroxybutanoyl-[acyl-carrier-protein] hydro-lyase | a (3R)-3-hydroxydodecanoyl-[acp] → a (2E)-dodec-2-enoyl-[acp] + H2O | cytosol | - | S_promiscuus_M_contig3_9452_1 | -
trans dodec-2-enoyl-[acp] reductase | a (2E)-dodec-2-enoyl-[acp] + NADH + H+ → a dodecanoyl-[acp] + NAD+ | cytosol | - | (S_promiscuus_M_contig26_7769_1) or (S_promiscuus_M_contig1_724_1) or (S_promiscuus_M_contig49_14238_1) | -
Dodecanoyl-[acyl-carrier-protein] hydrolase | a dodecanoyl-[acp] + H2O → a soluble [acyl-carrier protein] + laurate + H+ | cytosol | - | (S_promiscuus_M_contig7_17323_1) or (S_promiscuus_M_contig44_13470_1) or (S_promiscuus_M_contig2_5431_1) or (S_promiscuus_M_contig2_5431_1 and S_promiscuus_M_contig44_13470_1) | -
fatty-acid--CoA ligase (dodecanoate), peroxisomal | laurate + CoA + ATP → lauroyl-CoA + diphosphate + AMP | cytosol | - | (S_promiscuus_M_contig45_13593_1) or (S_promiscuus_M_contig19_4516_1) or (S_promiscuus_M_contig27_7974_1 and S_promiscuus_M_contig27_7964_1) or (S_promiscuus_M_contig10_925_1) or (S_promiscuus_M_contig36_11126_1) or (S_promiscuus_M_contig8_17832_1) or (S_promiscuus_M_contig42_13143_1) or (S_promiscuus_M_contig27_7964_1) or (S_promiscuus_M_contig27_7974_1) or (S_promiscuus_M_contig50_15023_1) or (S_promiscuus_M_contig48_13993_1) or (S_promiscuus_M_contig46_13813_1) | -
dodecanoyl-[acyl-carrier-protein]:malonyl-[acyl-carrier-protein] | a dodecanoyl-[acp] + a malonyl-[acp] + H+ → a 3-oxotetradecanoyl-[acp] + CO2 + a soluble [acyl-carrier protein] | cytosol | - | (S_promiscuus_M_contig13_2202_1) or (S_promiscuus_M_contig1_688_1) or (S_promiscuus_M_contig5_14941_1) or (S_promiscuus_M_contig13_2202_1 and S_promiscuus_M_contig5_14941_1) or (S_promiscuus_M_contig5_14947_1) | -
3-oxo-meristoyl-[acyl-carrier protein] reductase | a 3-oxotetradecanoyl-[acp] + NADPH + H+ → a (3R)-3-hydroxytetradecanoyl-[acp] + NADP+ | cytosol | - | (S_promiscuus_M_contig2_5142_1) or (S_promiscuus_M_contig3_8888_1) or (S_promiscuus_M_contig35_10869_1) or (S_promiscuus_M_contig2_4855_1) or (S_promiscuus_M_contig6_16586_1) or (S_promiscuus_M_contig35_10985_1) or (S_promiscuus_M_contig2_4855_1 and S_promiscuus_M_contig2_5142_1) or (S_promiscuus_M_contig46_13858_1 and S_promiscuus_M_contig46_13859_1 and S_promiscuus_M_contig46_13857_1) or (S_promiscuus_M_contig8_17897_1) | -
(3R)-3-Hydroxypalmitoyl-[acyl-carrier-protein] hydro-lyase | a (3R)-3-hydroxytetradecanoyl-[acp] → a (2E)-tetradec-2-enoyl-[acp] + H2O | cytosol | - | S_promiscuus_M_contig3_9452_1 | -
trans tetradec-2-enoyl-[acp] reductase | a (2E)-tetradec-2-enoyl-[acp] + NADH + H+ → a myristoyl-[acp] + NAD+ | cytosol | - | (S_promiscuus_M_contig26_7769_1) or (S_promiscuus_M_contig1_724_1) or (S_promiscuus_M_contig49_14238_1) | -
3-oxo-palmitoyl-[acyl-carrier protein] synthase | a myristoyl-[acp] + a malonyl-[acp] + H+ → a 3-oxohexadecanoyl-[acp] + CO2 + a soluble [acyl-carrier protein] | cytosol | - | (S_promiscuus_M_contig13_2202_1) or (S_promiscuus_M_contig5_14941_1) or (S_promiscuus_M_contig1_688_1) or (S_promiscuus_M_contig13_2202_1 and S_promiscuus_M_contig5_14941_1) or (S_promiscuus_M_contig5_14947_1) | -
3-oxo-palmitoyl-[acyl-carrier protein] reductase | a 3-oxohexadecanoyl-[acp] + NADPH + H+ → a (3R)-3-hydroxyhexadecanoyl-[acp] + NADP+ | cytosol | - | (S_promiscuus_M_contig2_4855_1) or (S_promiscuus_M_contig2_5142_1) or (S_promiscuus_M_contig3_8888_1) or (S_promiscuus_M_contig35_10869_1) or (S_promiscuus_M_contig6_16586_1) or (S_promiscuus_M_contig35_10985_1) | -
(3R)-3-hydroxypalmitoyl-[acyl-carrier protein] hydro-lyase (hexadec-2-enoyl-[acyl-carrier protein]-forming) | a (3R)-3-hydroxyhexadecanoyl-[acp] → H2O + a (2E)-hexadec-2-enoyl-[acp] | cytosol | - | S_promiscuus_M_contig3_9452_1 | -
trans hexadecenoyl-[acp] reductase | a (2E)-hexadec-2-enoyl-[acp] + NADH + H+ → a palmitoyl-[acp] + NAD+ | cytosol | - | (S_promiscuus_M_contig1_724_1) or (S_promiscuus_M_contig26_7769_1) or (S_promiscuus_M_contig49_14238_1) | -
fatty-acyl-ACP hydrolase | a palmitoyl-[acp] + H2O → palmitate + a soluble [acyl-carrier protein] + H+ | cytosol | - | (S_promiscuus_M_contig7_17323_1) or (S_promiscuus_M_contig2_5431_1) or (S_promiscuus_M_contig44_13470_1) or (S_promiscuus_M_contig2_5431_1 and S_promiscuus_M_contig44_13470_1) | -
Palmitate:CoA ligase (AMP-forming) | palmitate + CoA + ATP → palmitoyl-CoA + diphosphate + AMP | cytosol | - | (S_promiscuus_M_contig8_17832_1) or (S_promiscuus_M_contig36_11126_1) or (S_promiscuus_M_contig19_4516_1) or (S_promiscuus_M_contig27_7964_1) or (S_promiscuus_M_contig48_13993_1) or (S_promiscuus_M_contig45_13593_1) or (S_promiscuus_M_contig10_925_1) or (S_promiscuus_M_contig42_13143_1) or (S_promiscuus_M_contig27_7974_1) or (S_promiscuus_M_contig46_13813_1) or (S_promiscuus_M_contig27_7974_1 and S_promiscuus_M_contig27_7964_1) or (S_promiscuus_M_contig50_15023_1) | -

Genes: S_promiscuus_M_contig7_17323_1, S_promiscuus_M_contig44_13470_1, S_promiscuus_M_contig2_5431_1, S_promiscuus_M_contig3_9452_1, S_promiscuus_M_contig45_13593_1, S_promiscuus_M_contig19_4516_1, S_promiscuus_M_contig27_7974_1, S_promiscuus_M_contig27_7964_1, S_promiscuus_M_contig10_925_1, S_promiscuus_M_contig36_11126_1, S_promiscuus_M_contig8_17832_1, S_promiscuus_M_contig42_13143_1, S_promiscuus_M_contig50_15023_1, S_promiscuus_M_contig48_13993_1, S_promiscuus_M_contig46_13813_1, S_promiscuus_M_contig2_4855_1, S_promiscuus_M_contig2_5142_1, S_promiscuus_M_contig3_8888_1, S_promiscuus_M_contig35_10869_1, S_promiscuus_M_contig35_10985_1, S_promiscuus_M_contig6_16586_1, S_promiscuus_M_contig46_13858_1, S_promiscuus_M_contig46_13859_1, S_promiscuus_M_contig46_13857_1, S_promiscuus_M_contig8_17897_1, S_promiscuus_M_contig1_688_1, S_promiscuus_M_contig5_14941_1, S_promiscuus_M_contig13_2202_1, S_promiscuus_M_contig42_13206_1, S_promiscuus_M_contig71_17617_1, S_promiscuus_M_contig49_14171_1, S_promiscuus_M_contig5_14947_1, S_promiscuus_M_contig42_13207_1, S_promiscuus_M_contig8_18061_1, S_promiscuus_M_contig5_14940_1, S_promiscuus_M_contig18_4278_1, S_promiscuus_M_contig1_724_1, S_promiscuus_M_contig26_7769_1, S_promiscuus_M_contig49_14238_1

Subsystem: palmitate biosynthesis II (type II fatty acid synthase)